L-threonine biosynthesis in Blastopirellula marina DSM 3645

Class: Amino-acid biosynthesis. Proteins placed by automatic annotation (unreviewed entries).

Sub-pathway: L-threonine from L-aspartate
Step 1 of 5: aspartate kinase (EC 2.7.2.4). Genes: DSM3645_06319 (A4A2N2)
  L-aspartate + ATP = 4-phospho-L-aspartate + ADP [RHEA:23776]
Step 2 of 5: aspartate-semialdehyde dehydrogenase (EC 1.2.1.11). Genes: asd (DSM3645_20872, A3ZQX1)
  L-aspartate 4-semialdehyde + phosphate + NADP(+) = 4-phospho-L-aspartate + NADPH + H(+) [RHEA:24284]
Step 3 of 5: homoserine dehydrogenase (EC 1.1.1.3). Genes: DSM3645_06309 (A4A2P1)
  L-homoserine + NADP(+) = L-aspartate 4-semialdehyde + NADPH + H(+) [RHEA:15761]
